# Protein biosynthesis > translation initiation

Organism: Vanilla planifolia
Source: MapMan bin assignment (PLAZA 5.0)

Protein biosynthesis > translation initiation > Pre-Initiation Complex (PIC) module (41):
HPP92_000106, HPP92_000510, HPP92_001295, HPP92_002193, HPP92_004361, HPP92_005857, HPP92_005911, HPP92_006214, HPP92_006701, HPP92_010058, HPP92_010085, HPP92_010094, HPP92_011073, HPP92_011166, HPP92_013324, HPP92_014008, HPP92_014262, HPP92_016595, HPP92_016860, HPP92_016891, HPP92_016926, HPP92_017196, HPP92_017612, HPP92_018130, HPP92_018169,
HPP92_018195, HPP92_018911, HPP92_019310, HPP92_020238, HPP92_021668, HPP92_023711, HPP92_023907, HPP92_023911, HPP92_023943, HPP92_025719, HPP92_026035, HPP92_026057, HPP92_026838, HPP92_027336, HPP92_027384, HPP92_028477

Protein biosynthesis > translation initiation > mRNA loading (13):
- HPP92_014154
- HPP92_019593
- HPP92_015274
- HPP92_021901
- HPP92_024687
- HPP92_022495
- HPP92_000197
- HPP92_022915
- HPP92_021386
- HPP92_018355
- HPP92_014174
- HPP92_020916
- HPP92_000551

Protein biosynthesis > translation initiation > eIF2A-eIF5B initiator tRNA carrier complex (1):
HPP92_007723

Identifier: 17.4
Parent bin: Protein biosynthesis
Child terms with annotated genes: Protein biosynthesis > translation initiation > Pre-Initiation Complex (PIC) module (41); Protein biosynthesis > translation initiation > mRNA loading (13); Protein biosynthesis > translation initiation > eIF2A-eIF5B initiator tRNA carrier complex (1)
